# Lactiplantibacillus plantarum ZFM9

Carbohydrate-active enzymes of this genome, by CAZy family (locus or protein name [GenBank protein]).
Taxonomy ID: 1590
Lineage: cellular organisms; Bacteria; Bacillati; Bacillota; Bacilli; Lactobacillales; Lactobacillaceae; Lactiplantibacillus
Glycoside Hydrolases (GH) in 56 proteins; GlycosylTransferases (GT) in 45 proteins; Carbohydrate Esterases (CE) in 1 proteins; Auxiliary Activitys (AA) in 1 proteins; Carbohydrate-Binding Modules (CBM) in 15 proteins

GH1
  CFI98_12275 [AYG35516.1]
  CFI98_12280 [AYG35517.1]
  CFI98_14995 [AYG36026.1]
  CFI98_01710 [AYG33581.1]
  CFI98_01725 [AYG33584.1]
  CFI98_01240 [AYG33501.1]
  CFI98_03945 [AYG33989.1]
  CFI98_06165 [AYG34383.1]
  CFI98_13815 [AYG35805.1]
  CFI98_13295 [AYG35706.1]
  CFI98_01705 [AYG33580.1]
GH2
  CFI98_01835 [AYG33605.1]
GH13
  CFI98_00865 [AYG33428.1]
  CFI98_14180 [AYG35871.1]
  CFI98_15755 (TreC) [AYG36172.1]
  CFI98_00190 [AYG33305.1]
  CFI98_00175 [AYG33303.1]
  CFI98_00260 [AYG33319.1]
  CFI98_00235 [AYG33314.1]
  CFI98_10175 [AYG35131.1]
GH20
  CFI98_01165 [AYG33487.1]
GH25
  CFI98_07645 [AYG34668.1]
  CFI98_05080 [AYG34197.1]
  CFI98_12430 [AYG35541.1]
  CFI98_01260 [AYG33503.1]
  CFI98_13635 [AYG35771.1]
GH25+CBM50
  CFI98_10470 [AYG36241.1]
  CFI98_10905 [AYG35259.1]
GH31
  CFI98_01675 [AYG33574.1]
GH32
  CFI98_15880 [AYG36267.1]
  CFI98_00200 [AYG33307.1]
GH36
  CFI98_01825 [AYG33603.1]
GH38
  CFI98_14235 [AYG35882.1]
  CFI98_01230 [AYG33499.1]
GH42
  CFI98_01900 [AYG33617.1]
GH65
  CFI98_00225 [AYG33312.1]
  CFI98_01690 [AYG33577.1]
  CFI98_00850 [AYG33425.1]
  CFI98_07490 [AYG34640.1]
GH73
  CFI98_04995 [AYG34180.1]
  CFI98_11725 [AYG35408.1]
GH78
  CFI98_01880 [AYG33613.1]
  CFI98_01890 [AYG33615.1]
GH85+CBM32
  CFI98_00220 [AYG33311.1]
GH92
  CFI98_01215 [AYG33496.1]
GH125
  CFI98_01225 [AYG33498.1]
GH126
  CFI98_03265 [AYG36212.1]
GH170
  CFI98_12230 [AYG35507.1]
  CFI98_15825 [AYG36186.1]
  CFI98_01730 [AYG33585.1]
GHnc
  CFI98_10495 [AYG35190.1]
GT2
  CFI98_12300 [AYG35521.1]
  CFI98_09185 [AYG34967.1]
  CFI98_08850 [AYG34905.1]
  CFI98_07630 (fragment) [AYG34665.1]
  CFI98_12005 [AYG35462.1]
  CFI98_05375 [AYG34251.1]
  CFI98_06580 [AYG34462.1]
  CFI98_15120 [AYG36049.1]
  CFI98_07905 [AYG34719.1]
  CFI98_05275 [AYG34235.1]
  CFI98_09005 [AYG34932.1]
  CFI98_06295 [AYG34409.1]
  CFI98_16550 [AYG36375.1]
  CFI98_05370 [AYG34250.1]
  CFI98_05205 [AYG34221.1]
  CFI98_16540 [AYG36373.1]
  CFI98_03280 [AYG33865.1]
GT4
  CFI98_05265 [AYG34233.1]
  CFI98_05625 [AYG34300.1]
  CFI98_05820 [AYG34323.1]
  CFI98_10885 [AYG35255.1]
  CFI98_11775 [AYG35417.1]
  CFI98_05620 [AYG34299.1]
  CFI98_12565 [AYG35565.1]
  CFI98_05790 [AYG34317.1]
  CFI98_09020 [AYG34935.1]
  CFI98_05260 [AYG34232.1]
  CFI98_05825 [AYG34324.1]
  CFI98_05195 [AYG34219.1]
  CFI98_09015 [AYG34934.1]
  CFI98_12560 [AYG35564.1]
GT5
  CFI98_00875 (GlgA) [AYG33429.1]
GT14
  CFI98_16560 (fragment) [AYG36377.1]
  CFI98_10900 [AYG35258.1]
GT26
  CFI98_02675 [AYG33752.1]
GT28
  CFI98_09430 [AYG35012.1]
GT51
  CFI98_07590 [AYG34658.1]
  CFI98_06210 [AYG34392.1]
GT111
  CFI98_05190 [AYG34218.1]
  CFI98_05410 [AYG34258.1]
GT119
  CFI98_09175 [AYG34965.1]
  CFI98_10285 [AYG35151.1]
  CFI98_08890 [AYG34911.1]
GT125
  CFI98_05395 [AYG34255.1]
GT127
  CFI98_05185 [AYG34217.1]
CE9
  CFI98_02665 (NagA) [AYG33750.1]
AA10
  CFI98_07360 [AYG34614.1]
CBM34+GH13
  CFI98_12185 [AYG35498.1]
CBM48+GH13
  CFI98_00890 (GlgB) [AYG33432.1]
CBM50
  CFI98_02120 [AYG36205.1]
  CFI98_15585 [AYG36139.1]
  CFI98_12570 [AYG35566.1]
  CFI98_12575 [AYG35567.1]
  CFI98_08130 [AYG34763.1]
  CFI98_16315 [AYG36338.1]
CBM50+CBM50
  CFI98_09280 [AYG34983.1]
CBM50+GHnc
  CFI98_13310 [AYG35709.1]
  CFI98_13315 [AYG35710.1]
  CFI98_15590 [AYG36140.1]